Organism: Xylanibacillus composti. Proteins placed by automatic annotation (unreviewed entries).

Other members. Genes: XYCOK13_09020 (A0A8J4H3N6), XYCOK13_01190 (A0A8J4M0P4), XYCOK13_38040 (A0A8J4M3K9)

Pathway: methylamine degradation (one-carbon metabolism) in Xylanibacillus composti.
